Riboflavin/FAD biosynthesis in Dyadobacter fermentans DSM 18053

Genome GCF_000023125.1 (Bacteroidota); 7 of 12 orthologous groups present.

- ribA, GTP cyclohydrolase II (COG0807; EC 3.5.4.25): DFER_RS19905 (WP_085938723.1, 414 aa)
- RibD1, Diaminohydroxyphosphoribosylaminopyrimidine deaminase (COG0117; EC 3.5.4.26): DFER_RS21530 (WP_015813765.1, 354 aa)
- RibD2, 5-amino-6-(5-phosphoribosylamino)uracil reductase (COG1985; EC 1.1.1.193): DFER_RS21530 (WP_015813765.1, 354 aa)
- RibB, 3,4-dihydroxy-2-butanone 4-phosphate synthase (COG0108; EC 4.1.99.12): DFER_RS19905 (WP_085938723.1, 414 aa)
- RibE, 6,7-dimethyl-8-ribityllumazine synthase (COG0054; EC 2.5.1.78): DFER_RS18985 (WP_015813264.1, 165 aa)
- RibC, Riboflavin synthase (COG0307; EC 2.5.1.9): DFER_RS14460 (WP_015812390.1, 197 aa)
- RibF1, FAD synthase (COG0196; EC 2.7.7.2): DFER_RS06160 (WP_015810750.1, 308 aa)
Not found in this genome: gch3 (COG2429), ArfB (COG1402), RibCA (COG1731), RifK (COG1339), RibL (COG0615)
